(7Z,10Z,13Z)-hexadecatrienoate biosynthesis

Organism: Solanum lycopersicum
Source: TomatoCyc table of 20230103 (computationally predicted pathway/genome database)

Steps:
1. a [glycerolipid]-palmitate + dioxygen + 2 reduced ferredoxin [iron-sulfur] cluster + 2 H+ => a [glycerolipid]-(7Z)-hexadecenoate + 2 H2O + 2 oxidized ferredoxin [iron-sulfur] cluster (EC 1.14.19.42; RXN-16048)
   enzyme: palmitoyl-lipid 7-desaturase, encoded by Solyc03g116730.5
2. a [glycerolipid]-(7Z)-hexadecenoate + 2 reduced ferredoxin [iron-sulfur] cluster + dioxygen + 2 H+ => a [glycerolipid]-(7Z,10Z)-hexadecadienoate + 2 oxidized ferredoxin [iron-sulfur] cluster + 2 H2O (EC 1.14.19.23; RXN-16047)
   no enzyme is linked to this step in the database
3. a [glycerolipid]-(7Z,10Z)-hexadecadienoate + dioxygen + 2 reduced ferredoxin [iron-sulfur] cluster + 2 H+ => a [glycerolipid]-(7Z,10Z,13Z)-hexadecatrienoate + 2 H2O + 2 oxidized ferredoxin [iron-sulfur] cluster (EC 1.14.19.35; RXN-16049)
   enzyme: (7Z,10Z)-hexadecadienoyl-lipid 13-desaturase, encoded by Solyc06g051400.3

Genes (2): Solyc03g116730, Fad7

Identifier: PWY-7590
Pathway class: Polyunsaturated Fatty Acid Biosynthesis
Evidence in the reference record: computational

Summary (from the reference record of this pathway):
Plants that accumulate (7Z,10Z,13Z)-hexadeca-7,10,13-trienoate are termed 16:3 plants and include Brassica napus (rape), Spinacia oleracea (spinach), and Arabidopsis thaliana. In these plants, (7Z,10Z,13Z)-hexadeca-7,10,13-trienoate is the second-most-abundant fatty acid after α-linolenate, and can comprise up to 30% of the total fatty acid [PMID 3741384]. This polyunsaturated fatty acid is confined to the sn-2 position of monogalactosyldiacylglycerol (MGDG) and is a functional component of thylakoid membranes. (7Z,10Z,13Z)-Hexadecatrienoate is produced from palmitate which is incorporated into the lipid in a three-step desaturation pathway. The three desaturation reactions are catalyzed sequentially by ADS3, FAD6 [PMID 15377388], and FAD7 [PMID 8226956] or FAD8 [PMID 12232435].
